Protein sumoylation in Helianthus annuus

Class: Protein modification. Proteins placed by automatic annotation (unreviewed entries).

Other members. Genes: SAE2 (HannXRQ_Chr16g0505381, A0A251RXJ4), HannXRQ_Chr13g0404431 (A0A251SS39), ATSIZ1 (HannXRQ_Chr10g0291121, A0A251THZ4), HPY2 (HannXRQ_Chr10g0302511, A0A251TMH1), HannXRQ_Chr08g0219601 (A0A251U4R3), HannXRQ_Chr02g0055901 (A0A251VIU5), HannXRQ_Chr01g0018241 (A0A251VPJ6)
